Gut microbiome atlas model msp_0694: Porphyrin and chlorophyll metabolism
Organism: unclassified Parabacteroides (metagenomic species pangenome msp_0694)
35 reactions.
The model file names no subsystems; reactions are grouped by the subsystem or pathway that their identifiers have in BiGG, VMH, KEGG or MetaCyc, so a group may be only a fragment of its pathway.

1. 5-Aminolevulinate hydro-lyase(adding 5-aminolevulinate and (rxn00029), EC 4.2.1.24
   2 5-Aminolevulinate → 2 H2O + H+ + Porphobilinogen  (cytosol)

2. Porphobilinogen ammonia-lyase (polymerizing) (rxn00060), EC 2.5.1.61, 4.3.1.8
   H2O + 4 Porphobilinogen → 4 NH3 + Hydroxymethylbilane  (cytosol)

3. Hydroxymethylbilane hydro-lyase(cyclizing) (rxn02264), EC 4.2.1.75
   Hydroxymethylbilane ⇌ H2O + UroporphyrinogenIII  (cytosol)

4. S-Adenosyl-L-methionine:uroporphyrin-III C-methyltransferase (rxn02287), EC 2.1.1.107
   2 S-Adenosyl-L-methionine + UroporphyrinogenIII ⇌ 2 S-Adenosyl-homocysteine + 2 H+ + Precorrin 2  (cytosol)

5. S-Adenosyl-L-methionine:precorrin-4 C20-methyltransferase (rxn02775), EC 2.1.1.130
   S-Adenosyl-L-methionine + H+ + Precorrin 2 ⇌ S-Adenosyl-homocysteine + Precorrin 3A  (cytosol)

6. S-Adenosyl-L-methionine:1-precorrin-6Y C5,15-methyltransferase (rxn03491), EC 2.1.1.132
   2 S-Adenosyl-L-methionine + Precorrin 6B ⇌ CO2 + 2 S-Adenosyl-homocysteine + 2 H+ + Precorrin 8  (cytosol)

7. S-Adenosyl-L-methionine:precorrin-3B C17-methyltransferase (rxn03513), EC 2.1.1.131
   S-Adenosyl-L-methionine + Precorrin 3B ⇌ S-Adenosyl-homocysteine + 2 H+ + Precorrin 4  (cytosol)

8. S-adenosyl-L-methionine:precorrin-4 C11 methyltransferase (rxn03514), EC 2.1.1.133
   S-Adenosyl-L-methionine + Precorrin 4 ⇌ S-Adenosyl-homocysteine + H+ + Precorrin 5  (cytosol)

9. precorrin-3B C17-methyltransferase (rxn04047), EC 2.1.1.131
   S-Adenosyl-L-methionine + Cobalt-precorrin 3 ⇌ S-Adenosyl-homocysteine + H+ + Cobalt-precorrin 4  (cytosol)

10. cobalt-precorrin-4 methyltransferase (rxn04048), EC 2.1.1.133
   S-Adenosyl-L-methionine + Cobalt-precorrin 4 ⇌ S-Adenosyl-homocysteine + Cobalt-precorrin 5  (cytosol)

11. rxn07587, EC 2.1.1.195
   S-Adenosyl-homocysteine + H+ + Cobalt-precorrin 6 → S-Adenosyl-L-methionine + Cobalt-precorrin 5B  (cytosol)

12. coproporphyrinogen-III:S-adenosyl-L-methionine (rxn04704), EC 1.3.99.22
   2 S-Adenosyl-L-methionine + CoproporphyrinogenIII ⇌ 2 CO2 + 2 L-Methionine + ProtoporphyrinogenIX + 2 5'-Deoxyadenosine  (cytosol)

13. S-adenosyl-L-methionine:cobalt-factor-II C20-methyltransferase (rxn14270), EC 2.1.1.151
   S-Adenosyl-L-methionine + Cobalt-precorrin 2 ⇌ S-Adenosyl-homocysteine + Cobalt-factor III  (cytosol)

14. rxn07586, EC 3.7.1.12
   H+ + Acetaldehyde + Cobalt-precorrin 5B → H2O + Cobalt-precorrin 5  (cytosol)

15. Protoporphyrin ferro-lyase (rxn00224), EC 4.99.1.1
   Protoporphyrin + Fe2+ → Heme + 2 H+  (cytosol)

16. (S)-4-Amino-5-oxopentanoate 4,5-aminomutase (rxn01629), EC 5.4.3.8
   5-Aminolevulinate ⇌ L-Glutamate1-semialdehyde  (cytosol)

17. L-glutamate-semialdehyde: NADP+ (rxn06591), EC 1.2.1.70
   NADPH + H+ + L-Glutamyl-tRNA-Glu ⇌ NADP + L-Glutamate1-semialdehyde + tRNA-Glu  (cytosol)

18. L-Glutamate:tRNA(Glu) ligase (AMP-forming) (rxn06937), EC 6.1.1.17, 6.1.1.24
   ATP + L-Glutamate + H+ + tRNA-Glu → PPi + AMP + L-Glutamyl-tRNA-Glu  (cytosol)

19. Nicotinate-nucleotide:dimethylbenzimidazole (rxn02897), EC 2.4.2.21
   Nicotinate ribonucleotide + Dimethylbenzimidazole ⇌ H+ + Niacin + alpha-Ribazole 5'-phosphate  (cytosol)

20. alpha-ribazole 5-phosphate phosphatase (rxn03150), EC 3.1.3.73
   H2O + alpha-Ribazole 5'-phosphate → Phosphate + H+ + alpha-Ribazole  (cytosol)

21. Adenosylcobalamin 5'-phosphate synthase (rxn03538), EC 2.7.8.26
   alpha-Ribazole + Adenosylcobinamide-GDP ⇌ GMP + Calomide  (cytosol)

22. cob(I)alamin adenosyltransferase (rxn08194), EC 2.5.1.17
   ATP + Cbl ⇌ Calomide + Triphosphate  (cytosol)

23. ATP:cob(I)yrinic acid-a,c-diamide Cobeta-adenosyltransferase (rxn03535), EC 2.5.1.17
   Triphosphate + Adenosyl cobyrinate diamide → ATP + Cob(I)yrinate diamide  (cytosol)

24. ATP:cobinamide Cobeta-adenosyltransferase (rxn05029), EC 2.5.1.17
   Triphosphate + Adenosyl cobinamide → ATP + Cobinamide  (cytosol)

25. adenosylcobyric acid synthase (glutamine-hydrolysing) (rxn03540), EC 6.3.5.10
   4 H2O + 4 ATP + 4 L-Glutamine + Adenosyl cobyrinate diamide ⇌ 4 ADP + 4 Phosphate + 4 L-Glutamate + 4 H+ + Adenosylcobyric acid  (cytosol)

26. rxn06887, EC 6.3.5.9
   2 H2O + 2 ATP + 2 L-Glutamine + Hydrogenobyrinate ⇌ 2 ADP + 2 Phosphate + 2 L-Glutamate + 2 H+ + Hydrogenobyrinate diamide  (cytosol)

27. rxn06979, EC 6.3.1.-
   2 H2O + 2 ATP + 2 L-Glutamine + Cobyrinate ⇌ 2 ADP + 2 Phosphate + 2 L-Glutamate + 2 H+ + Cob(II)yrinate diamide  (cytosol)

28. cobaltochelatase (rxn10476), EC 6.6.1.2
   H2O + ATP + Co2+ + Hydrogenobyrinate diamide ⇌ ADP + Phosphate + 2 H+ + Cob(II)yrinate diamide  (cytosol)

29. adenosylcobyric acid:(R)-1-aminopropan-2-yl phosphate ligase (rxn04384), EC 6.3.1.10
   ATP + (R)-1-Aminopropan-2-yl phosphate + Adenosylcobyric acid ⇌ ADP + Phosphate + 2 H+ + Adenosyl cobinamide phosphate  (cytosol)

30. Adenosyl cobinamide kinase (rxn03536), EC 2.7.1.156
   ADP + H+ + Adenosyl cobinamide phosphate → ATP + Adenosyl cobinamide  (cytosol)

31. adenosylcobyric acid:(R)-1-aminopropan-2-ol ligase (ADP-forming) (rxn05054), EC 6.3.1.10
   ADP + Phosphate + H+ + Adenosyl cobinamide → ATP + 1-Aminopropan-2-ol + Adenosylcobyric acid  (cytosol)

32. Adenosyl cobinamide phosphate guanyltransferase (rxn03537), EC 2.7.7.62
   GTP + H+ + Adenosyl cobinamide phosphate ⇌ PPi + Adenosylcobinamide-GDP  (cytosol)

33. rxn04413, EC 2.7.1.156
   GDP + H+ + Adenosyl cobinamide phosphate → GTP + Adenosyl cobinamide  (cytosol)

34. sirohydrochlorin cobalt-lyase (rxn04045), EC 4.99.1.3
   Cobalt-precorrin 2 → 2 H+ + Co2+ + Sirohydrochlorin  (cytosol)

35. L-threonine-O-3-phosphate carboxy-lyase (rxn04385), EC 4.1.1.81
   H+ + L-Threonine phosphate → CO2 + (R)-1-Aminopropan-2-yl phosphate  (cytosol)